Lysine metabolism in Enterobacteriaceae bacterium 9 2 54FAA
Subsystem of AGORA2 Enterobacteriaceae bacterium 9 2 54FAA, a genome-scale metabolic model of Enterobacteriaceae bacterium 9 2 54FAA, version 2.01. It holds 13 reactions and 20 genes.

1. 4-hydroxy-tetrahydrodipicolinate synthase (4HTHDS)
   L-Aspartate 4-semialdehyde + Pyruvate ⇌ 4-hydroxy-tetrahydrodipicolinate + Water + proton  (cytosol)
   Genes: 469613.3.1119.peg or 469613.3.3590.peg

2. 4-hydroxy-tetrahydrodipicolinate reductase (4HTHDR)
   4-hydroxy-tetrahydrodipicolinate + proton + Nicotinamide adenine dinucleotide - reduced ⇌ Water + Nicotinamide adenine dinucleotide + 2,3,4,5-Tetrahydrodipicolinate  (cytosol)
   Genes: 469613.3.1719.peg

3. tetrahydrodipicolinate succinylase (THDPS), EC 2.3.1.117
   Water + Succinyl-CoA + 2,3,4,5-Tetrahydrodipicolinate → Coenzyme A + N-Succinyl-2-L-amino-6-oxoheptanedioate  (cytosol)
   Genes: 469613.3.1564.peg

4. succinyldiaminopimelate transaminase (SDPTA), EC 2.6.1.17
   2-Oxoglutarate + N-Succinyl-LL-2,6-diaminoheptanedioate ⇌ L-glutamate + N-Succinyl-2-L-amino-6-oxoheptanedioate  (cytosol)
   Genes: 469613.3.3715_8.peg

5. Acetyl-L,L-diaminopimelate aminotransferase (ACEDIPIT), EC 2.6.1.-
   2-Oxoglutarate + N6-Acetyl-LL-2,6-diaminoheptanedioate ⇌ N Acetyl L 2 amino 6 oxopimelate + L-glutamate  (cytosol)
   Genes: 469613.3.589.peg

6. N-acetyl-L,L-diaminopimelate deacetylase (DAPDA), EC 3.5.1.47
   Water + N6-Acetyl-LL-2,6-diaminoheptanedioate ⇌ LL-2,6-Diaminoheptanedioate + Acetate  (cytosol)
   Genes: 469613.3.4174_17.peg

7. diaminopimelate epimerase (DAPE), EC 5.1.1.7
   LL-2,6-Diaminoheptanedioate ⇌ meso-2,6-Diaminoheptanedioate  (cytosol)
   Genes: 469613.3.peg.4174

8. diaminopimelate decarboxylase (DAPDC), EC 4.1.1.20
   meso-2,6-Diaminoheptanedioate + proton → Carbon dioxide + L-lysine  (cytosol)
   Genes: 469613.3.2647_21.peg or 469613.3.2837_22.peg or 469613.3.3527_21.peg or 469613.3.4191_22.peg

9. Lysine 2,3-aminomutase (EC 5.4.3.2) (LYSAM)
   L-lysine ⇌ (3S)-3,6-Diaminohexanoate  (cytosol)
   Genes: 469613.3.peg.2864

10. lysine decarboxylase (LYSDC), EC 4.1.1.18
   proton + L-lysine → 1,5-Diaminopentane + Carbon dioxide  (cytosol)
   Genes: 469613.3.peg.1537 or 469613.3.peg.1844 or 469613.3.peg.2848

11. dihydrodipicolinate synthase (DHDPS), EC 4.3.3.7
   L-Aspartate 4-semialdehyde + Pyruvate → 2,3-Dihydrodipicolinate + 2 Water + proton  (cytosol)
   Genes: 469613.3.peg.1119 or 469613.3.peg.3590

12. dihydrodipicolinate reductase (NADPH) (DHDPRy), EC 1.3.1.26
   2,3-Dihydrodipicolinate + proton + Nicotinamide adenine dinucleotide phosphate - reduced → Nicotinamide adenine dinucleotide phosphate + 2,3,4,5-Tetrahydrodipicolinate  (cytosol)
   Genes: 469613.3.peg.1719

13. succinyl-diaminopimelate desuccinylase (SDPDS), EC 3.5.1.18
   Water + N-Succinyl-LL-2,6-diaminoheptanedioate → LL-2,6-Diaminoheptanedioate + Succinate  (cytosol)
   Genes: 469613.3.1109.peg

Genes: 469613.3.1719.peg, 469613.3.1119.peg, 469613.3.3590.peg, 469613.3.589.peg, 469613.3.4174_17.peg, 469613.3.2647_21.peg, 469613.3.2837_22.peg, 469613.3.3527_21.peg, 469613.3.4191_22.peg, 469613.3.peg.4174, 469613.3.peg.1719, 469613.3.peg.1119, 469613.3.peg.3590, 469613.3.peg.2864, 469613.3.peg.1537, 469613.3.peg.1844, 469613.3.peg.2848, 469613.3.1109.peg, 469613.3.3715_8.peg, 469613.3.1564.peg